Flagellar assembly - Geobacter metallireducens
KEGG pathway gme02040
Organism: Geobacter metallireducens (Prokaryotes > Bacteria > Thermodesulfobacteriota > Geobacter)
The steps and any description are KEGG's general ones. This genome's genes are matched to them by orthology.
Class: Cellular Processes > Cell motility

Genes:
- flgA (Gmet_0432): flagellar basal body P-ring formation protein FlgA [K02386]
- flgB (Gmet_3115): flagellar basal-body rod protein FlgB [K02387]
- flgC (Gmet_3114): flagellar basal-body rod protein FlgC [K02388]
- flgD (Gmet_3105): flagellar basal-body rod modification protein FlgD [K02389]
- flgE (Gmet_3103): flagellar hook protein FlgE [K02390]
- flgF (Gmet_0430): flagellar basal-body rod protein FlgF [K02391]
- flgG (Gmet_0431): flagellar basal-body rod protein FlgG [K02392]
- flgH (Gmet_0433): flagellar L-ring protein FlgH [K02393]
- flgI (Gmet_0434): flagellar P-ring protein FlgI [K02394]
- flgJ (Gmet_0435): peptidoglycan hydrolase FlgJ [K02395]
- flgK (Gmet_0438): flagellar hook-associated protein 1 [K02396]
- flgL (Gmet_0439): flagellar hook-associated protein 3 FlgL [K02397]
- flgM (Gmet_0436): negative regulator of flagellin synthesis FlgM [K02398]
- Gmet_2286: negative regulator of flagellin synthesis FlgM [K02398]
- flhA (Gmet_0426): flagellar biogenesis protein FlhA [K02400]
- flhB (Gmet_3094): flagellar biogenesis protein FlhB [K02401]
- fliA (Gmet_0429): RNA polymerase sigma factor FliA [K02405]
- fliC (Gmet_0442): flagellin [K02406]
- fliD (Gmet_0444): flagellar hook-associated protein 2 [K02407]
- fliE (Gmet_3113): flagellar hook-basal body complex protein FliE [K02408]
- fliF (Gmet_3112): flagellar M-ring mounting plate protein FliF [K02409]
- fliG (Gmet_3111): flagellar motor switch protein FliG [K02410]
- fliH (Gmet_3110): flagellar assembly protein FliH [K02411]
- fliI (Gmet_3109): flagellum-specific ATPase FliI [K02412; EC 7.4.2.8]
- fliJ (Gmet_3108): flagellar protein FliJ [K02413]
- fliK (Gmet_3106): flagellar hook-length control protein FliK [K02414]
- fliL (Gmet_3101): flagellar protein FliL [K02415]
- fliM (Gmet_3100): flagellar motor switch protein FliM [K02416]
- fliN (Gmet_3099): flagellar motor switch protein FliN [K02417]
- fliO (Gmet_3098): flagellar biogenesis protein FliO [K02418]
- fliP (Gmet_3097): flagellar biogenesis protein FliP [K02419]
- fliQ (Gmet_3096): flagellar biogenesis protein FliQ [K02420]
- fliR (Gmet_3095): flagellar biogenesis protein FliR [K02421]
- fliS (Gmet_0445): flagellar secretion chaperone FliS [K02422]
- motA (Gmet_0461): chemotaxis protein MotA [K02556]
- motB (Gmet_0460): chemotaxis protein MotB [K02557]
- rpoD (Gmet_0395): RNA polymerase primary sigma factor [K03086]
- rpoS (Gmet_1421): RNA polymerase primary sigma factor [K03086]
- rpoN (Gmet_1283): RNA polymerase sigma-54 factor [K03092]
